Threonine degradation

Organism: Aegilops tauschii
Source: Plant Reactome R-ATA-1119271; GO: L-threonine catabolic process (GO:0006567)

Inferred computationally, by protein orthology, from the curated rice pathway; names of forms and residue numbers follow that pathway's proteins.

Parent pathway: Amino acid catabolism

Steps (the source gives no order):

1. Methylglyoxal formation from amino acetone
Equation: aminoacetone [cytosol] + H2O + O2 [cytosol] => NH3 [cytosol] + H2O2 [cytosol] + MGXL [cytosol]
Enzyme or catalyst: AET4Gv20688200 [cytosol], primary methylamine oxidase activity (EC 1.4.3.21)
Where:
  MGXL = methylglyoxal

2. Threonine to glycine formation
Equation: L-Thr => Gly + CH3CHO
Takes place in: cytosol
Enzyme or catalyst: Homologues of Threonine aldolase, L-allo-threonine aldolase activity (EC 4.1.2.49)
Where:
  L-Thr = L-threonine zwitterion
  Gly = glycine zwitterion
  CH3CHO = acetaldehyde
  Homologues of Threonine aldolase = any of AET2Gv20853300, LOC109742278, AET4Gv20818400, LOC109750068

Members (5): AET2Gv20853300, AET4Gv20688200, AET4Gv20818400, LOC109742278, LOC109750068